Organism: Daucus carota
Source: MapMan bin assignment (PLAZA 5.0)

Component PIROGI (1):
DCAR_005524

Component NAP1 (1):
DCAR_003775

Component (5):
DCAR_028001, DCAR_028895, DCAR_005219, DCAR_028000, DCAR_023989

Component ABIL (6):
DCAR_006512, DCAR_006955, DCAR_008944, DCAR_010594, DCAR_012066, DCAR_020334

MapMan bin: Cytoskeleton organisation > microfilament network > actin polymerisation > SCAR/WAVE ARP2/3-activating complex
Identifier: 20.2.2.2
Parent bin: Cytoskeleton organisation > microfilament network > actin polymerisation
Child terms with annotated genes: Cytoskeleton organisation > microfilament network > actin polymerisation > SCAR/WAVE ARP2/3-activating complex > component PIROGI (1); Cytoskeleton organisation > microfilament network > actin polymerisation > SCAR/WAVE ARP2/3-activating complex > component NAP1 (1); Cytoskeleton organisation > microfilament network > actin polymerisation > SCAR/WAVE ARP2/3-activating complex > component SCAR (5); Cytoskeleton organisation > microfilament network > actin polymerisation > SCAR/WAVE ARP2/3-activating complex > component ABIL (6)
